One subsystem of EMBL GEMs Sinomicrobium oceani CGMCC 1 12145, a genome-scale metabolic model of Sinomicrobium oceani CGMCC 1 12145: 91 reactions and 52 genes.
The model file names no subsystems; reactions are grouped by the subsystem or pathway that their identifiers have in BiGG, VMH, KEGG or MetaCyc, so a group may be only a fragment of its pathway.

1. Adenylate kinase, EC 2.7.4.3
   AMP + ATP ⇌ 2 ADP  (cytosol)
   Genes: WP_072317141.1

2. Adentylate kinase (GTP), EC 2.7.4.4
   AMP + GTP ⇌ ADP + GDP  (cytosol)
   Genes: WP_072316758.1 or WP_072317141.1

3. Ap4A synthetase, EC 2.7.7
   2 ATP + H+ → P1,P4-Bis(5'-adenosyl) tetraphosphate + Diphosphate  (cytosol)
   Genes: WP_072318677.1

4. Ap4A hydrolase, EC 3.6.1.41
   P1,P4-Bis(5'-adenosyl) tetraphosphate + H2O → 2 ADP + 2 H+  (cytosol)

5. ATP amine hydrolysis (spontaneous), EC 3.5.4.18
   ATP + H+ + H2O → ITP + Ammonium  (cytosol)
   Genes: none (spontaneous)

6. Adentylate kinase (ITP)
   AMP + ITP ⇌ ADP + IDP  (cytosol)
   Genes: WP_072317141.1

7. Nucleoside-triphosphatase (ITP), EC 3.6.1.5
   H2O + ITP → H+ + IDP + Phosphate  (cytosol)
   Genes: WP_072318394.1

8. Nucleoside triphosphate pyrophosphorylase (itp), EC 3.6.1.8
   H2O + ITP → H+ + IMP + Diphosphate  (cytosol)
   Genes: WP_072318563.1 or WP_072319219.1

9. 5'-nucleotidase (IMP), EC 3.1.3.5
   H2O + IMP → Inosine + Phosphate  (cytosol)
   Genes: WP_072318936.1 or WP_083564933.1

10. Purine-nucleoside phosphorylase (Inosine), EC 2.4.2.15
   Inosine + Phosphate ⇌ Hypoxanthine + Alpha-D-Ribose 1-phosphate  (cytosol)
   Genes: WP_072316923.1 or WP_072317007.1

11. Hypoxanthine dehydrogenase, EC 1.17.1.4
   H2O + Hypoxanthine + NAD+ → H+ + NADH + Xanthine  (cytosol)
   Genes: WP_072317672.1 or WP_072317828.1 or WP_072317851.1 or (WP_072317671.1 and WP_072317672.1)

12. Purine-nucleoside phosphorylase (Xanthosine), EC 2.4.2.1
   Phosphate + Xanthosine ⇌ Alpha-D-Ribose 1-phosphate + Xanthine  (cytosol)
   Genes: WP_072316923.1 or WP_072317007.1

13. Purine-nucleoside phosphorylase (Adenosine), EC 2.4.2.1
   Adenosine + Phosphate ⇌ Adenine + Alpha-D-Ribose 1-phosphate  (cytosol)
   Genes: WP_072316923.1 or WP_072317007.1

14. Adenine deaminase, EC 3.5.4.2
   Adenine + H+ + H2O → Hypoxanthine + Ammonium  (cytosol)
   Genes: WP_072315328.1 or WP_072318143.1

15. Purine-nucleoside phosphorylase (Deoxyinosine), EC 2.4.2.4
   Deoxyinosine + Phosphate ⇌ 2-Deoxy-D-ribose 1-phosphate + Hypoxanthine  (cytosol)
   Genes: WP_072316923.1 or WP_072317007.1

16. Deoxyuridine phosphorylase, EC 2.4.2.4
   Deoxyuridine + Phosphate ⇌ 2-Deoxy-D-ribose 1-phosphate + Uracil  (cytosol)
   Genes: WP_072316404.1 or WP_072316923.1 or WP_072317007.1

17. Purine-nucleoside phosphorylase (Deoxyadenosine), EC 2.4.2.1
   Deoxyadenosine + Phosphate ⇌ 2-Deoxy-D-ribose 1-phosphate + Adenine  (cytosol)
   Genes: WP_072316923.1 or WP_072317007.1

18. Purine-nucleoside phosphorylase (Deoxyguanosine), EC 2.4.2.4
   Deoxyguanosine + Phosphate ⇌ 2-Deoxy-D-ribose 1-phosphate + Guanine  (cytosol)
   Genes: WP_072316923.1 or WP_072317007.1

19. Thymidine phosphorylase, EC 2.4.2.4
   Phosphate + Thymidine ⇌ 2-Deoxy-D-ribose 1-phosphate + Thymine  (cytosol)
   Genes: WP_072316404.1

20. Guanine deaminase, EC 3.5.4.3
   Guanine + H+ + H2O → Ammonium + Xanthine  (cytosol)
   Genes: WP_072315295.1

21. Xanthine dehydrogenase, EC 1.17.1.4
   H2O + NAD+ + Xanthine → H+ + NADH + Urate  (cytosol)
   Genes: WP_072317672.1 or WP_072317828.1 or WP_072317851.1 or (WP_072317671.1 and WP_072317672.1)

22. Purine-nucleoside phosphorylase (Guanosine), EC 2.4.2.15
   Guanosine + Phosphate ⇌ Guanine + Alpha-D-Ribose 1-phosphate  (cytosol)
   Genes: WP_072316923.1 or WP_072317007.1

23. Uracil phosphoribosyltransferase, EC 2.4.2.9
   5-Phospho-alpha-D-ribose 1-diphosphate + Uracil → Diphosphate + UMP  (cytosol)
   Genes: WP_072315475.1 or WP_072315705.1 or WP_072318112.1

24. 5'-nucleotidase (UMP), EC 3.1.3.5
   H2O + UMP → Phosphate + Uridine  (cytosol)
   Genes: WP_072317419.1 or WP_072318936.1 or WP_072319190.1 or WP_083564933.1

25. Uridine kinase  ATPUridine, EC 2.7.1.48
   ATP + Uridine → ADP + H+ + UMP  (cytosol)
   Genes: WP_072315363.1

26. UMP kinase, EC 2.7.4.4
   ATP + UMP ⇌ ADP + UDP  (cytosol)
   Genes: WP_072316265.1 or WP_072316509.1 or WP_072317894.1

27. Uridine kinase (GTP:Uridine), EC 2.7.1.48
   GTP + Uridine → GDP + H+ + UMP  (cytosol)
   Genes: WP_072315363.1

28. Cytosine deaminase, EC 3.5.4.1
   Cytosine + H+ + H2O → Ammonium + Uracil  (cytosol)
   Genes: WP_072316693.1 or WP_072317045.1

29. Cytidylate kinase (CMP), EC 2.7.4.25
   ATP + CMP ⇌ ADP + CDP  (cytosol)
   Genes: WP_072316265.1 or WP_072317894.1

30. Nucleoside-diphosphate kinase (ATP:CDP), EC 2.7.4.6
   ATP + CDP ⇌ ADP + CTP  (cytosol)
   Genes: WP_072315386.1

31. Nucleoside-triphosphatase (CTP), EC 3.6.1.5
   CTP + H2O → CDP + H+ + Phosphate  (cytosol)
   Genes: WP_072318394.1

32. Pyruvate kinase(4), EC 2.7.1.40
   CDP + H+ + Phosphoenolpyruvate → CTP + Pyruvate  (cytosol)
   Genes: WP_072316770.1

33. Nucleoside triphosphate pyrophosphorylase (ctp), EC 3.6.1.8
   CTP + H2O → CMP + H+ + Diphosphate  (cytosol)
   Genes: WP_072319219.1

34. Ribonucleoside triphosphate reductase  CTP, EC 1.17.4.2
   CTP + Reduced thioredoxin → DCTP + H2O + Oxidized thioredoxin  (cytosol)
   Genes: WP_072319261.1 or WP_083564848.1

35. Nucleoside-diphosphate kinase (ATP:dCDP), EC 2.7.4.6
   ATP + DCDP ⇌ ADP + DCTP  (cytosol)
   Genes: WP_072315386.1

36. Nucleoside triphosphate pyrophosphorylase (dctp), EC 3.6.1.65
   DCTP + H2O → DCMP + H+ + Diphosphate  (cytosol)
   Genes: WP_072319219.1

37. Cytidylate kinase (dCMP), EC 2.7.4.25
   ATP + DCMP ⇌ ADP + DCDP  (cytosol)
   Genes: WP_072317894.1

38. 5'-nucleotidase (dCMP), EC 3.1.3.89
   DCMP + H2O → Deoxycytidine + Phosphate  (cytosol)
   Genes: WP_072317419.1 or WP_072318936.1

39. Deoxycytidine deaminase, EC 3.5.4.5
   Deoxycytidine + H+ + H2O → Deoxyuridine + Ammonium  (cytosol)
   Genes: WP_072316457.1

40. Deoxyuridine kinase (ATP:Deoxyuridine), EC 2.7.1.21
   ATP + Deoxyuridine → ADP + DUMP + H+  (cytosol)
   Genes: WP_072316245.1

41. 5'-nucleotidase (dUMP), EC 3.1.3.89
   DUMP + H2O → Deoxyuridine + Phosphate  (cytosol)
   Genes: WP_072317419.1 or WP_072318936.1 or WP_072319190.1

42. Thymidylate synthase, EC 2.1.1.45
   DUMP + 5,10-Methylenetetrahydrofolate → 7,8-Dihydrofolate + DTMP  (cytosol)
   Genes: WP_072318266.1 or WP_072318838.1

43. DTMP kinase, EC 2.7.4.9
   ATP + DTMP ⇌ ADP + DTDP  (cytosol)

44. Nucleoside-diphosphate kinase (ATP:dTDP), EC 2.7.4.6
   ATP + DTDP ⇌ ADP + DTTP  (cytosol)
   Genes: WP_072315386.1

45. Nucleoside triphosphate pyrophosphorylase (dttp), EC 3.6.1.19
   DTTP + H2O → DTMP + H+ + Diphosphate  (cytosol)
   Genes: WP_072319219.1

46. 5'-nucleotidase (dTMP), EC 3.1.3.89
   DTMP + H2O → Phosphate + Thymidine  (cytosol)
   Genes: WP_072317419.1 or WP_072318936.1 or WP_072319190.1

47. Thymidine kinase (ATP:thymidine), EC 2.7.1.21
   ATP + Thymidine → ADP + DTMP + H+  (cytosol)
   Genes: WP_072316245.1

48. Uridylate kinase (dUMP), EC 2.7.4.9
   ATP + DUMP ⇌ ADP + DUDP  (cytosol)
   Genes: WP_072317894.1

49. Nucleoside-diphosphate kinase (ATP:dUDP), EC 2.7.4.6
   ATP + DUDP ⇌ ADP + DUTP  (cytosol)
   Genes: WP_072315386.1

50. DUTP diphosphatase, EC 3.6.1.23
   DUTP + H2O → DUMP + H+ + Diphosphate  (cytosol)
   Genes: WP_072316882.1 or WP_072319219.1

51. Ribonucleoside-diphosphate reductase (CDP), EC 1.17.4.1
   CDP + Reduced thioredoxin → DCDP + H2O + Oxidized thioredoxin  (cytosol)
   Genes: WP_072317308.1 or WP_072317980.1 or (WP_072316670.1 and WP_072316671.1) or (WP_072316670.1 and WP_072316671.1 and WP_083564848.1)

52. Diguanylate cyclase
   2 GTP → 2 Diphosphate + Cyclic diguanosine monophosphate  (cytosol)
   Genes: WP_072315331.1 or WP_072316339.1 or WP_072317578.1 or WP_072318348.1 or WP_072318536.1

53. GTP amine hydrolysis (spontaneous)
   GTP + H+ + H2O → Ammonium + XTP  (cytosol)
   Genes: none (spontaneous)

54. Nucleoside triphosphate pyrophosphorylase (xtp), EC 3.6.1.66
   H2O + XTP → H+ + Diphosphate + Xanthosine 5'-phosphate  (cytosol)
   Genes: WP_072318563.1

55. 5'-nucleotidase (XMP), EC 3.1.3.5
   H2O + Xanthosine 5'-phosphate → Phosphate + Xanthosine  (cytosol)
   Genes: WP_072317419.1 or WP_072318936.1 or WP_083564933.1

56. Linear diguanylate phosphodiesterase
   H2O + 5-Phosphoguanylyl(3->5)guanosine → 2 GMP + H+  (cytosol)

57. Guanylate kinase (GMP:ATP), EC 2.7.4.8
   ATP + GMP ⇌ ADP + GDP  (cytosol)
   Genes: WP_072316758.1

58. 5'-nucleotidase (GMP), EC 3.1.3.5
   GMP + H2O → Guanosine + Phosphate  (cytosol)
   Genes: WP_072317419.1 or WP_072318936.1 or WP_083564933.1

59. Nucleoside-diphosphate kinase (ATP:GDP), EC 2.7.4.6
   ATP + GDP ⇌ ADP + GTP  (cytosol)
   Genes: WP_072315386.1

60. Nucleoside-diphosphate kinase (ATP:UDP), EC 2.7.4.6
   ATP + UDP ⇌ ADP + UTP  (cytosol)
   Genes: WP_072315386.1

61. Nucleoside triphosphate pyrophosphorylase (utp), EC 3.6.1.8
   H2O + UTP → H+ + Diphosphate + UMP  (cytosol)
   Genes: WP_072319219.1

62. Ribonucleoside triphosphate reductase  UTP, EC 1.17.4.2
   Reduced thioredoxin + UTP → DUTP + H2O + Oxidized thioredoxin  (cytosol)
   Genes: WP_072319261.1 or WP_083564848.1

63. Nicotinate-nucleotide adenylyltransferase, EC 2.7.7.18
   ATP + H+ + Nicotinate D-ribonucleotide ⇌ Deamino-NAD+ + Diphosphate  (cytosol)
   Genes: WP_072316911.1

64. 5'-nucleotidase (CMP), EC 3.1.3.91
   CMP + H2O → Cytidine + Phosphate  (cytosol)
   Genes: WP_072317419.1 or WP_072318936.1 or WP_083564933.1

65. Cytidine deaminase, EC 3.5.4.5
   Cytidine + H+ + H2O → Ammonium + Uridine  (cytosol)
   Genes: WP_072316457.1

66. ATP:cytidine 5'-phosphotransferase, EC 2.7.1.48
   ATP + Cytidine → ADP + CMP + H+  (cytosol)
   Genes: WP_072315363.1

67. Cytidine kinase (GTP), EC 2.7.1.48
   Cytidine + GTP → CMP + GDP + H+  (cytosol)
   Genes: WP_072315363.1

68. 5'-nucleotidase (AMP), EC 3.1.3.5
   AMP + H2O → Adenosine + Phosphate  (cytosol)
   Genes: WP_072317419.1 or WP_072318936.1 or WP_083564933.1

69. Adenosine kinase, EC 2.7.1.74
   Adenosine + ATP → ADP + AMP + H+  (cytosol)
   Genes: WP_072316719.1 or WP_072316776.1 or WP_072317141.1

70. Nucleoside-triphosphatase (GTP), EC 3.6.5.6
   GTP + H2O → GDP + H+ + Phosphate  (cytosol)
   Genes: WP_072318394.1

71. Nucleoside triphosphate pyrophosphorylase (gtp), EC 3.6.1.8
   GTP + H2O → GMP + H+ + Diphosphate  (cytosol)
   Genes: WP_072319219.1

72. Nucleoside triphosphate pyrophosphorylase (atp), EC 3.6.1.8
   ATP + H2O → AMP + H+ + Diphosphate  (cytosol)
   Genes: WP_072319219.1

73. Pyruvate kinase(2), EC 2.7.1.40
   H+ + Phosphoenolpyruvate + UDP → Pyruvate + UTP  (cytosol)
   Genes: WP_072316770.1

74. Pyruvate kinase(3), EC 2.7.1.40
   GDP + H+ + Phosphoenolpyruvate → GTP + Pyruvate  (cytosol)
   Genes: WP_072316770.1

75. Ribonucleoside-diphosphate reductase (ADP), EC 1.17.4.1
   ADP + Reduced thioredoxin → DADP + H2O + Oxidized thioredoxin  (cytosol)
   Genes: WP_072317308.1 or WP_072317980.1 or (WP_072316670.1 and WP_072316671.1) or (WP_072316670.1 and WP_072316671.1 and WP_083564848.1)

76. Deoxyadenylate kinase, EC 2.7.4.3
   ATP + DAMP ⇌ ADP + DADP  (cytosol)
   Genes: WP_072315285.1 or WP_072317141.1

77. Nucleoside-diphosphate kinase (ATP:dADP), EC 2.7.4.6
   ATP + DADP ⇌ ADP + DATP  (cytosol)
   Genes: WP_072315386.1

78. DATP amine hydrolysis (spontaneous)
   DATP + H+ + H2O → DITP + Ammonium  (cytosol)
   Genes: none (spontaneous)

79. Nucleoside triphosphate pyrophosphorylase (ditp), EC 3.6.1.66
   DITP + H2O → DIMP + H+ + Diphosphate  (cytosol)
   Genes: WP_072318563.1 or WP_072319219.1

80. 5'-nucleotidase (dIMP)
   DIMP + H2O → Deoxyinosine + Phosphate  (cytosol)
   Genes: WP_072318936.1

81. Nucleoside triphosphate pyrophosphorylase (datp), EC 3.6.1.19
   DATP + H2O → DAMP + H+ + Diphosphate  (cytosol)
   Genes: WP_072319219.1

82. 5'-nucleotidase (dAMP), EC 3.1.3.89
   DAMP + H2O → Deoxyadenosine + Phosphate  (cytosol)
   Genes: WP_072317419.1 or WP_072318936.1

83. Ribonucleoside-diphosphate reductase (GDP), EC 1.17.4.1
   GDP + Reduced thioredoxin → DGDP + H2O + Oxidized thioredoxin  (cytosol)
   Genes: WP_072317308.1 or WP_072317980.1 or (WP_072316670.1 and WP_072316671.1) or (WP_072316670.1 and WP_072316671.1 and WP_083564848.1)

84. Deoxyguanylate kinase (dGMP:ATP), EC 2.7.4.8
   ATP + DGMP ⇌ ADP + DGDP  (cytosol)
   Genes: WP_072316758.1

85. Nucleoside-diphosphate kinase (ATP:dGDP), EC 2.7.4.6
   ATP + DGDP ⇌ ADP + DGTP  (cytosol)
   Genes: WP_072315386.1

86. Nucleoside triphosphate pyrophosphorylase (dgtp), EC 3.6.1.19
   DGTP + H2O → DGMP + H+ + Diphosphate  (cytosol)
   Genes: WP_072319219.1

87. 5'-nucleotidase (dGMP), EC 3.1.3.89
   DGMP + H2O → Deoxyguanosine + Phosphate  (cytosol)
   Genes: WP_072317419.1 or WP_072318936.1

88. Nucleoside triphosphate tripolyhydrolase, EC 3.1.5.1
   DGTP + H2O → Deoxyguanosine + Inorganic triphosphate  (cytosol)
   Genes: WP_072316734.1

89. Ribonucleoside-diphosphate reductase (UDP), EC 1.17.4.1
   Reduced thioredoxin + UDP → DUDP + H2O + Oxidized thioredoxin  (cytosol)
   Genes: WP_072317308.1 or WP_072317980.1 or (WP_072316670.1 and WP_072316671.1) or (WP_072316670.1 and WP_072316671.1 and WP_083564848.1)

90. Ribonucleoside triphosphate reductase  ATP, EC 1.17.4.2
   ATP + Reduced thioredoxin → DATP + H2O + Oxidized thioredoxin  (cytosol)
   Genes: WP_072319261.1 or WP_083564848.1

91. Ribonucleoside triphosphate reductase  GTP, EC 1.17.4.2
   GTP + Reduced thioredoxin → DGTP + H2O + Oxidized thioredoxin  (cytosol)
   Genes: WP_072319261.1 or WP_083564848.1

Genes: WP_072315328.1, WP_072318143.1, WP_072317141.1, WP_072316758.1, WP_072316719.1, WP_072316776.1, WP_072318677.1, WP_072316693.1, WP_072317045.1, WP_072316457.1, WP_072315363.1, WP_072316265.1, WP_072317894.1, WP_072315285.1, WP_072315331.1, WP_072316339.1, WP_072317578.1, WP_072318348.1, WP_072318536.1, WP_072316245.1, WP_072316404.1, WP_072316923.1, WP_072317007.1, WP_072316882.1, WP_072319219.1, WP_072315295.1, WP_072317672.1, WP_072317828.1, WP_072317851.1, WP_072317671.1, WP_072315386.1, WP_072316911.1, WP_072317419.1, WP_072318936.1, WP_072319190.1, WP_083564933.1, WP_072318394.1, WP_072318563.1, WP_072316734.1, WP_072316770.1, WP_072317308.1, WP_072317980.1, WP_072316670.1, WP_072316671.1, WP_083564848.1, WP_072319261.1, WP_072318266.1, WP_072318838.1, WP_072316509.1, WP_072315475.1, WP_072315705.1, WP_072318112.1

Subsystem: Nucleotide Salvage Pathway